Organism: Exserohilum turcica Et28A. Proteins placed by automatic annotation (unreviewed entries).

Sub-pathway: isopentenyl diphosphate from (R)-mevalonate
Step 1 of 3: mevalonate kinase (EC 2.7.1.36). Genes: SETTUDRAFT_166194 (R0JWV7)
  (R)-mevalonate + ATP = (R)-5-phosphomevalonate + ADP + H(+) [RHEA:17065]
Step 2 of 3: phosphomevalonate kinase (EC 2.7.4.2). Genes: SETTUDRAFT_43868 (R0I912)
  (R)-5-phosphomevalonate + ATP = (R)-5-diphosphomevalonate + ADP [RHEA:16341]
Step 3 of 3: diphosphomevalonate decarboxylase (EC 4.1.1.33). Genes: SETTUDRAFT_114456 (R0J666)
  (R)-5-diphosphomevalonate + ATP = isopentenyl diphosphate + ADP + CO2 + phosphate [RHEA:23732]

Not placed at a step:
Other members. Genes: SETTUDRAFT_111453 (R0IKW6), SETTUDRAFT_111678 (R0K7W2)

Pathway: isopentenyl diphosphate biosynthesis via mevalonate pathway (isoprenoid biosynthesis) in Exserohilum turcica Et28A.
